Organism: Modestobacter versicolor. Proteins placed by automatic annotation (unreviewed entries).

Member: glycerol-3-phosphate dehydrogenase [NAD(P)(+)] (EC 1.1.1.94); glycerol-3-phosphate dehydrogenase (NAD(+)) (EC 1.1.1.8). Genes: gpsA (DMO24_14650, A0A323V7E3)
  sn-glycerol 3-phosphate + NAD(+) = dihydroxyacetone phosphate + NADH + H(+) [RHEA:11092]
  sn-glycerol 3-phosphate + NADP(+) = dihydroxyacetone phosphate + NADPH + H(+) [RHEA:11096]

Pathway: glycerophospholipid metabolism (membrane lipid metabolism) in Modestobacter versicolor.
